# Fatty acid elongation - Cricetulus griseus (Chinese hamster)
KEGG pathway cge00062
Organism: Cricetulus griseus (Chinese hamster) (Eukaryotes > Animals > Mammals > Rodents)
Derived from the reference map by orthology, which does not show that the pathway is active here.
Class: Metabolism > Lipid metabolism

[Fatty acid elongation in mitochondria (module M00085, complete in this genome)]
1. Acyl-CoA + Acetyl-CoA => 3-Oxoacyl-CoA. Acyl-CoA + Acetyl-CoA <=> CoA + 3-Oxoacyl-CoA (R00391, EC 2.3.1.16). Catalysed by acetyl-CoA acyltransferase 2: Acaa2 (100765829); acetyl-CoA acyltransferase: Hadhb (100758239).
2. 3-Oxoacyl-CoA <=> (3S)-3-Hydroxyacyl-CoA. (3S)-3-Hydroxyacyl-CoA + NAD+ <=> 3-Oxoacyl-CoA + NADH + H+ (R01778, EC 1.1.1.211, 1.1.1.35). Catalysed by 3-hydroxyacyl-CoA dehydrogenase: Hadh (100761491); enoyl-CoA hydratase / long-chain 3-hydroxyacyl-CoA dehydrogenase: Hadha (100757947).
3. (3S)-3-Hydroxyacyl-CoA <=> trans-2,3-Dehydroacyl-CoA. (3S)-3-Hydroxyacyl-CoA <=> trans-2,3-Dehydroacyl-CoA + H2O (R02685, EC 4.2.1.17). Catalysed by enoyl-CoA hydratase: Echs1 (100754654); enoyl-CoA hydratase / long-chain 3-hydroxyacyl-CoA dehydrogenase: Hadha.
4. trans-2,3-Dehydroacyl-CoA => Acyl-CoA. Acyl-CoA + NADP+ <=> trans-2,3-Dehydroacyl-CoA + NADPH + H+ (R07162, EC 1.3.1.38). Catalysed by mitochondrial enoyl-[acyl-carrier protein] reductase / trans-2-enoyl-CoA reductase: Mecr (100767445).
5. From the substrate of step 1: Butanoyl-CoA + Acetyl-CoA => 3-Oxohexanoyl-CoA. Acetyl-CoA + Butanoyl-CoA <=> CoA + 3-Oxohexanoyl-CoA (R01177, EC 2.3.1.16). Catalysed by acetyl-CoA acyltransferase 2: Acaa2; acetyl-CoA acyltransferase: Hadhb.
6. 3-Oxohexanoyl-CoA <=> (S)-Hydroxyhexanoyl-CoA. (S)-Hydroxyhexanoyl-CoA + NAD+ <=> 3-Oxohexanoyl-CoA + NADH + H+ (R04748, EC 1.1.1.211, 1.1.1.35). Catalysed by 3-hydroxyacyl-CoA dehydrogenase: Hadh; enoyl-CoA hydratase / long-chain 3-hydroxyacyl-CoA dehydrogenase: Hadha.
7. (S)-Hydroxyhexanoyl-CoA <=> trans-Hex-2-enoyl-CoA. (S)-Hydroxyhexanoyl-CoA <=> trans-Hex-2-enoyl-CoA + H2O (R04749, EC 4.2.1.17). Catalysed by enoyl-CoA hydratase: Echs1; enoyl-CoA hydratase / long-chain 3-hydroxyacyl-CoA dehydrogenase: Hadha.
8. trans-Hex-2-enoyl-CoA => Hexanoyl-CoA. trans-Hex-2-enoyl-CoA + NADPH + H+ <=> Hexanoyl-CoA + NADP+ (R06985, EC 1.3.1.38). Catalysed by mitochondrial enoyl-[acyl-carrier protein] reductase / trans-2-enoyl-CoA reductase: Mecr.
9. Hexanoyl-CoA + Acetyl-CoA => 3-Oxooctanoyl-CoA. Hexanoyl-CoA + Acetyl-CoA <=> CoA + 3-Oxooctanoyl-CoA (R04747, EC 2.3.1.16). Catalysed by acetyl-CoA acyltransferase 2: Acaa2; acetyl-CoA acyltransferase: Hadhb.
10. 3-Oxooctanoyl-CoA <=> (S)-3-Hydroxyoctanoyl-CoA. (S)-3-Hydroxyoctanoyl-CoA + NAD+ <=> 3-Oxooctanoyl-CoA + NADH + H+ (R04745, EC 1.1.1.211, 1.1.1.35). Catalysed by 3-hydroxyacyl-CoA dehydrogenase: Hadh; enoyl-CoA hydratase / long-chain 3-hydroxyacyl-CoA dehydrogenase: Hadha.
11. (S)-3-Hydroxyoctanoyl-CoA <=> trans-Oct-2-enoyl-CoA. (S)-3-Hydroxyoctanoyl-CoA <=> trans-Oct-2-enoyl-CoA + H2O (R04746, EC 4.2.1.17). Catalysed by enoyl-CoA hydratase: Echs1; enoyl-CoA hydratase / long-chain 3-hydroxyacyl-CoA dehydrogenase: Hadha.
12. trans-Oct-2-enoyl-CoA => Octanoyl-CoA. Octanoyl-CoA + NADP+ <=> trans-Oct-2-enoyl-CoA + NADPH + H+ (R03776, EC 1.3.1.38). Catalysed by mitochondrial enoyl-[acyl-carrier protein] reductase / trans-2-enoyl-CoA reductase: Mecr.
13. Octanoyl-CoA + Acetyl-CoA => 3-Oxodecanoyl-CoA. Octanoyl-CoA + Acetyl-CoA <=> CoA + 3-Oxodecanoyl-CoA (R03778, EC 2.3.1.16). Catalysed by acetyl-CoA acyltransferase 2: Acaa2; acetyl-CoA acyltransferase: Hadhb.
14. 3-Oxodecanoyl-CoA <=> (S)-Hydroxydecanoyl-CoA. (S)-Hydroxydecanoyl-CoA + NAD+ <=> 3-Oxodecanoyl-CoA + NADH + H+ (R04743, EC 1.1.1.211, 1.1.1.35). Catalysed by 3-hydroxyacyl-CoA dehydrogenase: Hadh; enoyl-CoA hydratase / long-chain 3-hydroxyacyl-CoA dehydrogenase: Hadha.
15. (S)-Hydroxydecanoyl-CoA <=> trans-Dec-2-enoyl-CoA. (S)-Hydroxydecanoyl-CoA <=> trans-Dec-2-enoyl-CoA + H2O (R04744, EC 4.2.1.17). Catalysed by enoyl-CoA hydratase: Echs1; enoyl-CoA hydratase / long-chain 3-hydroxyacyl-CoA dehydrogenase: Hadha.
16. trans-Dec-2-enoyl-CoA => Decanoyl-CoA. Decanoyl-CoA + NADP+ <=> trans-Dec-2-enoyl-CoA + NADPH + H+ (R04753, EC 1.3.1.38). Catalysed by mitochondrial enoyl-[acyl-carrier protein] reductase / trans-2-enoyl-CoA reductase: Mecr.
17. Decanoyl-CoA + Acetyl-CoA => 3-Oxododecanoyl-CoA. Decanoyl-CoA + Acetyl-CoA <=> CoA + 3-Oxododecanoyl-CoA (R04742, EC 2.3.1.16). Catalysed by acetyl-CoA acyltransferase 2: Acaa2; acetyl-CoA acyltransferase: Hadhb.
18. 3-Oxododecanoyl-CoA <=> (S)-3-Hydroxydodecanoyl-CoA. (S)-3-Hydroxydodecanoyl-CoA + NAD+ <=> 3-Oxododecanoyl-CoA + NADH + H+ (R04741, EC 1.1.1.211, 1.1.1.35). Catalysed by 3-hydroxyacyl-CoA dehydrogenase: Hadh; enoyl-CoA hydratase / long-chain 3-hydroxyacyl-CoA dehydrogenase: Hadha.
19. (S)-3-Hydroxydodecanoyl-CoA <=> 2-trans-Dodecenoyl-CoA. (S)-3-Hydroxydodecanoyl-CoA <=> 2-trans-Dodecenoyl-CoA + H2O (R04170, EC 4.2.1.17). Catalysed by enoyl-CoA hydratase: Echs1; enoyl-CoA hydratase / long-chain 3-hydroxyacyl-CoA dehydrogenase: Hadha.
20. 2-trans-Dodecenoyl-CoA => Lauroyl-CoA. Lauroyl-CoA + NADP+ <=> 2-trans-Dodecenoyl-CoA + NADPH + H+ (R03856, EC 1.3.1.38). Catalysed by mitochondrial enoyl-[acyl-carrier protein] reductase / trans-2-enoyl-CoA reductase: Mecr.
21. Lauroyl-CoA + Acetyl-CoA => 3-Oxotetradecanoyl-CoA. Lauroyl-CoA + Acetyl-CoA <=> CoA + 3-Oxotetradecanoyl-CoA (R03858, EC 2.3.1.16). Catalysed by acetyl-CoA acyltransferase 2: Acaa2; acetyl-CoA acyltransferase: Hadhb.
22. 3-Oxotetradecanoyl-CoA <=> (S)-3-Hydroxytetradecanoyl-CoA. (S)-3-Hydroxytetradecanoyl-CoA + NAD+ <=> 3-Oxotetradecanoyl-CoA + NADH (R04739, EC 1.1.1.211, 1.1.1.35). Catalysed by 3-hydroxyacyl-CoA dehydrogenase: Hadh; enoyl-CoA hydratase / long-chain 3-hydroxyacyl-CoA dehydrogenase: Hadha.
23. (S)-3-Hydroxytetradecanoyl-CoA <=> trans-Tetradec-2-enoyl-CoA. (S)-3-Hydroxytetradecanoyl-CoA <=> trans-Tetradec-2-enoyl-CoA + H2O (R04740, EC 4.2.1.17). Catalysed by enoyl-CoA hydratase: Echs1; enoyl-CoA hydratase / long-chain 3-hydroxyacyl-CoA dehydrogenase: Hadha.
24. trans-Tetradec-2-enoyl-CoA => Tetradecanoyl-CoA. Tetradecanoyl-CoA + NADP+ <=> trans-Tetradec-2-enoyl-CoA + NADPH + H+ (R03989, EC 1.3.1.38). Catalysed by mitochondrial enoyl-[acyl-carrier protein] reductase / trans-2-enoyl-CoA reductase: Mecr.
25. Tetradecanoyl-CoA + Acetyl-CoA => 3-Oxopalmitoyl-CoA. Tetradecanoyl-CoA + Acetyl-CoA <=> CoA + 3-Oxopalmitoyl-CoA (R03991, EC 2.3.1.16). Catalysed by acetyl-CoA acyltransferase 2: Acaa2; acetyl-CoA acyltransferase: Hadhb.
26. 3-Oxopalmitoyl-CoA <=> (S)-3-Hydroxyhexadecanoyl-CoA. (S)-3-Hydroxyhexadecanoyl-CoA + NAD+ <=> 3-Oxopalmitoyl-CoA + NADH + H+ (R04737, EC 1.1.1.211, 1.1.1.35). Catalysed by 3-hydroxyacyl-CoA dehydrogenase: Hadh; enoyl-CoA hydratase / long-chain 3-hydroxyacyl-CoA dehydrogenase: Hadha.
27. (S)-3-Hydroxyhexadecanoyl-CoA <=> trans-Hexadec-2-enoyl-CoA. (S)-3-Hydroxyhexadecanoyl-CoA <=> trans-Hexadec-2-enoyl-CoA + H2O (R04738, EC 4.2.1.17). Catalysed by enoyl-CoA hydratase: Echs1; enoyl-CoA hydratase / long-chain 3-hydroxyacyl-CoA dehydrogenase: Hadha.
28. trans-Hexadec-2-enoyl-CoA => Palmitoyl-CoA. Palmitoyl-CoA + NADP+ <=> trans-Hexadec-2-enoyl-CoA + NADPH + H+ (R01278, EC 1.3.1.38). Catalysed by mitochondrial enoyl-[acyl-carrier protein] reductase / trans-2-enoyl-CoA reductase: Mecr.

[Further reactions]
Palmitoyl-CoA => Hexadecanoic acid. Palmitoyl-CoA + H2O <=> CoA + Hexadecanoic acid (R01274, EC 3.1.2.2, 3.1.2.22). Catalysed by acyl-coenzyme A thioesterase 1/2/4: 100753222, 100753824, 100772859, 100773433, 118238884; palmitoyl-protein thioesterase: Ppt1 (100750408), Ppt2 (100758494); acyl-coenzyme A thioesterase 7: Acot7 (100755154).
Malonyl-CoA + Very-long-chain acyl-CoA => Very-long-chain 3-oxoacyl-CoA. Very-long-chain acyl-CoA + Malonyl-CoA <=> Very-long-chain 3-oxoacyl-CoA + CO2 + CoA (R10825, EC 2.3.1.199). Catalysed by elongation of very long chain fatty acids protein 6: 100763438; elongation of very long chain fatty acids protein 2: Elovl2 (100764278); elongation of very long chain fatty acids protein 5: Elovl5 (100753555); elongation of very long chain fatty acids protein 1: Elovl1 (100767465); elongation of very long chain fatty acids protein 3: Elovl3 (100774317); elongation of very long chain fatty acids protein 4: Elovl4 (100774858); elongation of very long chain fatty acids protein 7: Elovl7 (100754940).
Very-long-chain 3-oxoacyl-CoA => Very-long-chain (3R)-3-hydroxyacyl-CoA. Very-long-chain (3R)-3-hydroxyacyl-CoA + NADP+ <=> Very-long-chain 3-oxoacyl-CoA + NADPH + H+ (R10826, EC 1.1.1.330). Catalysed by 17beta-estradiol 17-dehydrogenase / very-long-chain 3-oxoacyl-CoA reductase: Hsd17b12 (100751291).
Very-long-chain (3R)-3-hydroxyacyl-CoA => Very-long-chain trans-2,3-dehydroacyl-CoA. Very-long-chain (3R)-3-hydroxyacyl-CoA <=> Very-long-chain trans-2,3-dehydroacyl-CoA + H2O (R10827, EC 4.2.1.134). Catalysed by very-long-chain (3R)-3-hydroxyacyl-CoA dehydratase: Hacd3 (100752449), Hacd2 (100765668), Hacd1 (100772448), Hacd4 (100774830).
Very-long-chain trans-2,3-dehydroacyl-CoA => Long-chain acyl-CoA. Very-long-chain acyl-CoA + NADP+ <=> Very-long-chain trans-2,3-dehydroacyl-CoA + NADPH + H+ (R10828, EC 1.3.1.93). Catalysed by very-long-chain enoyl-CoA reductase: Tecr (100761652).
Long-chain acyl-CoA => Long-chain fatty acid. Long-chain acyl-CoA + H2O <=> Long-chain fatty acid + CoA (R09450, EC 3.1.2.2). Catalysed by acyl-coenzyme A thioesterase 1/2/4: 100753222, 100753824, 100772859, 100773433, 118238884; acyl-coenzyme A thioesterase THEM4: Them4 (100769809); acyl-coenzyme A thioesterase 7: Acot7; acyl-coenzyme A thioesterase THEM5: Them5 (100769525); acyl-coenzyme A thioesterase MBLAC2: Mblac2 (100767767).

[Modules complete in this genome]
Fatty acid elongation in endoplasmic reticulum (M00415)
Fatty acid elongation in mitochondria (M00085)
